# Protein modification > phosphorylation > TKL protein kinase superfamily

Organism: Tarenaya hassleriana
Source: MapMan bin assignment (PLAZA 5.0)

Protein modification > phosphorylation > TKL protein kinase superfamily > protein kinase (LRR-I) (5):
- THA.LOC104825585
- THA.LOC104820983
- THA.LOC104803099
- THA.LOC104813406
- THA.LOC104805273

Protein modification > phosphorylation > TKL protein kinase superfamily > LRR-X protein kinase families (21):
THA.LOC104815676, THA.LOC104806785, THA.LOC104801837, THA.LOC104824445, THA.LOC104827537, THA.LOC104813969, THA.LOC104822075, THA.LOC104818617, THA.LOC104805427, THA.LOC104806028, THA.LOC104805125, THA.LOC104812279, THA.LOC104805103, THA.LOC104822682, THA.LOC104812094, THA.LOC104819014, THA.LOC104811872, THA.LOC104808807, THA.LOC104824835, THA.LOC104807729, THA.LOC104818278

Protein modification > phosphorylation > TKL protein kinase superfamily > protein kinase (LRR-XI) (32):
- THA.LOC104798413
- THA.LOC104798420
- THA.LOC104798869
- THA.LOC104799822
- THA.LOC104801053
- THA.LOC104803100
- THA.LOC104803754
- THA.LOC104806231
- THA.LOC104808930
- THA.LOC104809726
- THA.LOC104809918
- THA.LOC104811419
- THA.LOC104811528
- THA.LOC104811686
- THA.LOC104811897
- THA.LOC104812617
- THA.LOC104813786
- THA.LOC104814232
- THA.LOC104814529
- THA.LOC104816781
- THA.LOC104818317
- THA.LOC104819059
- THA.LOC104819279
- THA.LOC104819280
- THA.LOC104820568
- THA.LOC104821204
- THA.LOC104821616
- THA.LOC104823328
- THA.LOC104823685
- THA.LOC104823757
- THA.LOC104825808
- THA.LOC109115978

Protein modification > phosphorylation > TKL protein kinase superfamily > protein kinase (LRR-XII) (16):
- THA.LOC104798869
- THA.LOC104799793
- THA.LOC104801151
- THA.LOC104803552
- THA.LOC104804940
- THA.LOC104806039
- THA.LOC104809220
- THA.LOC104810718
- THA.LOC104814909
- THA.LOC104816768
- THA.LOC104816775
- THA.LOC104816788
- THA.LOC104816796
- THA.LOC104824834
- THA.LOC104826509
- THA.LOC104827727

Protein modification > phosphorylation > TKL protein kinase superfamily > LRR-XIII protein kinase families (7):
- THA.LOC104798539
- THA.LOC104803706
- THA.LOC104808082
- THA.LOC104812716
- THA.LOC104814376
- THA.LOC104821455
- THA.LOC104824837

Protein modification > phosphorylation > TKL protein kinase superfamily > protein kinase (LRR-XIV) (2):
- THA.LOC104807317
- THA.LOC104819607

Protein modification > phosphorylation > TKL protein kinase superfamily > protein kinase (LRR-XV) (6):
- THA.LOC104822008
- THA.LOC104820995
- THA.LOC104799184
- THA.LOC104800365
- THA.LOC104811260
- THA.LOC104799185

Protein modification > phosphorylation > TKL protein kinase superfamily > protein kinase (CrlRLK1) (18):
THA.LOC104798915, THA.LOC104798597, THA.LOC104804121, THA.LOC109117068, THA.LOC104821667, THA.LOC104819861, THA.LOC104823325, THA.LOC104822812, THA.LOC104799453, THA.LOC104806648, THA.LOC109116792, THA.LOC104818324, THA.LOC104799260, THA.LOC104815132, THA.LOC104810000, THA.LOC104824807, THA.LOC104810793, THA.LOC104811850

Protein modification > phosphorylation > TKL protein kinase superfamily > protein kinase (DUF26) (33):
- THA.LOC104805380
- THA.LOC104805382
- THA.LOC104806261
- THA.LOC104806265
- THA.LOC104806266
- THA.LOC104806381
- THA.LOC104806391
- THA.LOC104806393
- THA.LOC104806395
- THA.LOC104806396
- THA.LOC104806398
- THA.LOC104806399
- THA.LOC104806400
- THA.LOC104806401
- THA.LOC104806402
- THA.LOC104806403
- THA.LOC104806405
- THA.LOC104806406
- THA.LOC104806996
- THA.LOC104808310
- THA.LOC104808998
- THA.LOC104812973
- THA.LOC104813186
- THA.LOC104814502
- THA.LOC104814510
- THA.LOC104814524
- THA.LOC104814545
- THA.LOC104814550
- THA.LOC104822156
- THA.LOC104822978
- THA.LOC104823522
- THA.LOC104825329
- THA.LOC104827257

Protein modification > phosphorylation > TKL protein kinase superfamily > protein kinase (Extensin) (7):
THA.LOC104803012, THA.LOC104804034, THA.LOC104813491, THA.LOC104814539, THA.LOC104817757, THA.LOC104823734, THA.LOC104825935

Protein modification > phosphorylation > TKL protein kinase superfamily > protein kinase (L-lectin) (31):
THA.LOC104798545, THA.LOC104798564, THA.LOC104798574, THA.LOC104798882, THA.LOC104799292, THA.LOC104799427, THA.LOC104799428, THA.LOC104799487, THA.LOC104804080, THA.LOC104806285, THA.LOC104806499, THA.LOC104806553, THA.LOC104806555, THA.LOC104806996, THA.LOC104809246, THA.LOC104809932, THA.LOC104810040, THA.LOC104810553, THA.LOC104810754, THA.LOC104810841, THA.LOC104811327, THA.LOC104813870, THA.LOC104814843, THA.LOC104815555, THA.LOC104815556,
THA.LOC104816188, THA.LOC104817706, THA.LOC104818078, THA.LOC104823412, THA.LOC104824699, THA.LOC104826976

Protein modification > phosphorylation > TKL protein kinase superfamily > protein kinase (LRR-II) (12):
THA.LOC104798431, THA.LOC104798902, THA.LOC104803528, THA.LOC104804408, THA.LOC104805230, THA.LOC104806776, THA.LOC104807159, THA.LOC104809579, THA.LOC104816172, THA.LOC104819996, THA.LOC104820956, THA.LOC104827151

Protein modification > phosphorylation > TKL protein kinase superfamily > protein kinase (LRK10-1-like) (6):
THA.LOC104805581, THA.LOC104813905, THA.LOC104821924, THA.LOC104822187, THA.LOC104822936, THA.LOC104823850

Protein modification > phosphorylation > TKL protein kinase superfamily > protein kinase (LysM) (8):
THA.LOC104826378, THA.LOC104801645, THA.LOC104817947, THA.LOC104815740, THA.LOC104814780, THA.LOC104802546, THA.LOC104819814, THA.LOC104822415

Protein modification > phosphorylation > TKL protein kinase superfamily > protein kinase (PERK) (12):
THA.LOC104799691, THA.LOC104801668, THA.LOC104803770, THA.LOC104804592, THA.LOC104807325, THA.LOC104816727, THA.LOC104817986, THA.LOC104819791, THA.LOC104821977, THA.LOC104822150, THA.LOC104822882, THA.LOC104823869

Protein modification > phosphorylation > TKL protein kinase superfamily > protein kinase (RKF3) (2):
- THA.LOC104807107
- THA.LOC104809574

Protein modification > phosphorylation > TKL protein kinase superfamily > G-Lectin protein kinase families (17):
THA.LOC104815104, THA.LOC104803657, THA.LOC104816209, THA.LOC104809543, THA.LOC104818988, THA.LOC104813095, THA.LOC104798912, THA.LOC104806264, THA.LOC104802220, THA.LOC104798387, THA.LOC104819002, THA.LOC104812951, THA.LOC104799652, THA.LOC104798406, THA.LOC104823518, THA.LOC104801193, THA.LOC104817131

Protein modification > phosphorylation > TKL protein kinase superfamily > protein kinase (WAK/WAKL) (16):
THA.LOC104813168, THA.LOC104798853, THA.LOC104799065, THA.LOC104819834, THA.LOC104813284, THA.LOC104818194, THA.LOC104824524, THA.LOC104803436, THA.LOC104810011, THA.LOC104821275, THA.LOC104808165, THA.LOC104809194, THA.LOC104801616, THA.LOC104808164, THA.LOC104816247, THA.LOC104807580

Protein modification > phosphorylation > TKL protein kinase superfamily > protein kinase (Crinkly-like) (6):
- THA.LOC104801578
- THA.LOC104803720
- THA.LOC104825218
- THA.LOC104802310
- THA.LOC104824316
- THA.LOC104826972

Protein modification > phosphorylation > TKL protein kinase superfamily > protein kinase (C-Lectin) (1):
THA.LOC104817991

Protein modification > phosphorylation > TKL protein kinase superfamily > URK kinase families (3):
THA.LOC104827646, THA.LOC104810940, THA.LOC104803456

Protein modification > phosphorylation > TKL protein kinase superfamily > protein kinase (LRR-III) (46):
THA.LOC104812253, THA.LOC104808773, THA.LOC104802939, THA.LOC104827187, THA.LOC104814925, THA.LOC104814878, THA.LOC104827490, THA.LOC104821922, THA.LOC104814173, THA.LOC104827437, THA.LOC104812261, THA.LOC104826577, THA.LOC104816503, THA.LOC104809593, THA.LOC104801545, THA.LOC104810127, THA.LOC104802383, THA.LOC104805973, THA.LOC104819240, THA.LOC104827074, THA.LOC104809013, THA.LOC104824155, THA.LOC104821827, THA.LOC104806978, THA.LOC104806065,
THA.LOC104825192, THA.LOC104821248, THA.LOC104819920, THA.LOC104813035, THA.LOC104819859, THA.LOC104805060, THA.LOC104801593, THA.LOC104820338, THA.LOC104807834, THA.LOC104819245, THA.LOC104826533, THA.LOC104799613, THA.LOC104810992, THA.LOC104800490, THA.LOC104821374, THA.LOC104807885, THA.LOC104810243, THA.LOC104806620, THA.LOC104804600, THA.LOC104818308, THA.LOC104815460

Protein modification > phosphorylation > TKL protein kinase superfamily > protein kinase (MAP3K-RAF) (53):
THA.LOC104816374, THA.LOC104815396, THA.LOC104812164, THA.LOC104808307, THA.LOC104803043, THA.LOC104802930, THA.LOC104827070, THA.LOC104816019, THA.LOC104808776, THA.LOC104812369, THA.LOC104826182, THA.LOC104801048, THA.LOC104814354, THA.LOC104805365, THA.LOC104803137, THA.LOC104805177, THA.LOC104804715, THA.LOC104813924, THA.LOC104808569, THA.LOC104819917, THA.LOC104802235, THA.LOC104807800, THA.LOC104811805, THA.LOC104808243, THA.LOC104819730,
THA.LOC104807517, THA.LOC104818882, THA.LOC104800845, THA.LOC104799167, THA.LOC104806173, THA.LOC104813406, THA.LOC104826934, THA.LOC104813015, THA.LOC104819217, THA.LOC104824751, THA.LOC104800928, THA.LOC104823224, THA.LOC104799785, THA.LOC104809254, THA.LOC104803888, THA.LOC104802257, THA.LOC104802272, THA.LOC104802403, THA.LOC104824610, THA.LOC104798557, THA.LOC104809776, THA.LOC104801810, THA.LOC104799407, THA.LOC104802238, THA.LOC104809253,
THA.LOC104803583, THA.LOC104822386, THA.LOC104808132

Protein modification > phosphorylation > TKL protein kinase superfamily > MLK protein kinase families (5):
- THA.LOC104823608
- THA.LOC104817677
- THA.LOC104801574
- THA.LOC104814580
- THA.LOC104818615

Protein modification > phosphorylation > TKL protein kinase superfamily > protein kinase (PERK-related) (4):
THA.LOC104803784, THA.LOC104817751, THA.LOC104810348, THA.LOC104815652

Protein modification > phosphorylation > TKL protein kinase superfamily > receptor-like protein kinase (RLCK-II) (1):
THA.LOC104823318

Protein modification > phosphorylation > TKL protein kinase superfamily > receptor-like protein kinase (RLCK-IV) (5):
THA.LOC104801401, THA.LOC104808959, THA.LOC104811273, THA.LOC104825849, THA.LOC104826557

Protein modification > phosphorylation > TKL protein kinase superfamily > receptor-like protein kinase (RLCK-V) (14):
- THA.LOC104820498
- THA.LOC104801396
- THA.LOC104816845
- THA.LOC104807319
- THA.LOC104824765
- THA.LOC104803675
- THA.LOC104800826
- THA.LOC104825857
- THA.LOC104817032
- THA.LOC104827109
- THA.LOC104818856
- THA.LOC104824723
- THA.LOC104802281
- THA.LOC104803341

Protein modification > phosphorylation > TKL protein kinase superfamily > receptor-like protein kinase (RLCK-VI) (16):
- THA.LOC104800158
- THA.LOC104802810
- THA.LOC104803490
- THA.LOC104804458
- THA.LOC104805606
- THA.LOC104807369
- THA.LOC104809993
- THA.LOC104811813
- THA.LOC104812080
- THA.LOC104813859
- THA.LOC104818831
- THA.LOC104819287
- THA.LOC104819647
- THA.LOC104819976
- THA.LOC104822378
- THA.LOC104823844

Protein modification > phosphorylation > TKL protein kinase superfamily > RLCK-VII receptor-like protein kinase families (57):
- THA.LOC104826750
- THA.LOC104823940
- THA.LOC104826350
- THA.LOC104805143
- THA.LOC104813880
- THA.LOC104809811
- THA.LOC104823084
- THA.LOC104812821
- THA.LOC104826322
- THA.LOC104805444
- THA.LOC104827017
- THA.LOC104818857
- THA.LOC104815337
- THA.LOC104819899
- THA.LOC104807877
- THA.LOC104825639
- THA.LOC104822925
- THA.LOC104827116
- THA.LOC104824279
- THA.LOC104822057
- THA.LOC104816342
- THA.LOC104821050
- THA.LOC104815307
- THA.LOC104822504
- THA.LOC104800663
- THA.LOC104816268
- THA.LOC104810031
- THA.LOC104817877
- THA.LOC104809109
- THA.LOC104811471
- THA.LOC104811718
- THA.LOC104808882
- THA.LOC104809509
- THA.LOC104818845
- THA.LOC104802416
- THA.LOC104801789
- THA.LOC104815788
- THA.LOC104812254
- THA.LOC104800628
- THA.LOC104814381
- THA.LOC104827177
- THA.LOC104808020
- THA.LOC104807429
- THA.LOC104823339
- THA.LOC104815268
- THA.LOC104824086
- THA.LOC104813752
- THA.LOC104820914
- THA.LOC104802722
- THA.LOC104819689
- THA.LOC104807402
- THA.LOC104807389
- THA.LOC104800664
- THA.LOC104810211
- THA.LOC104826991
- THA.LOC104804292
- THA.LOC104816312

Protein modification > phosphorylation > TKL protein kinase superfamily > RLCK-VIII receptor-like protein kinase families (11):
THA.LOC104807842 THA.LOC104826249 THA.LOC104802299 THA.LOC104803588 THA.LOC104800812 THA.LOC104800595 THA.LOC104827652 THA.LOC104821810 THA.LOC104802126 THA.LOC104824481 THA.LOC104824722

Protein modification > phosphorylation > TKL protein kinase superfamily > RLCK-IX receptor-like protein kinase families (26):
THA.LOC104801591 THA.LOC104814012 THA.LOC104799155 THA.LOC104820162 THA.LOC104798703 THA.LOC104826233 THA.LOC104819921 THA.LOC104819290 THA.LOC104825657 THA.LOC104826331 THA.LOC104818310 THA.LOC104825054 THA.LOC104798933 THA.LOC104804497 THA.LOC104817841 THA.LOC104818312 THA.LOC104817292 THA.LOC104803965 THA.LOC109117264 THA.LOC104813295 THA.LOC104802032 THA.LOC104824002 THA.LOC104812338 THA.LOC104805298 THA.LOC104811290
THA.LOC104815432

Protein modification > phosphorylation > TKL protein kinase superfamily > protein kinase (LRR-IV) (3):
THA.LOC104802450, THA.LOC104806348, THA.LOC104808289

Protein modification > phosphorylation > TKL protein kinase superfamily > receptor-like protein kinase (RLCK-X) (3):
- THA.LOC104812447
- THA.LOC104815004
- THA.LOC104818601

Protein modification > phosphorylation > TKL protein kinase superfamily > receptor-like protein kinase (RLCK-XI) (3):
- THA.LOC104811501
- THA.LOC104812412
- THA.LOC104817262

Protein modification > phosphorylation > TKL protein kinase superfamily > receptor-like protein kinase (RLCK-XII) (13):
- THA.LOC104804310
- THA.LOC104805670
- THA.LOC104806106
- THA.LOC104806924
- THA.LOC104807390
- THA.LOC104810740
- THA.LOC104814101
- THA.LOC104816229
- THA.LOC104819680
- THA.LOC104823272
- THA.LOC104823395
- THA.LOC104823582
- THA.LOC104825253

Protein modification > phosphorylation > TKL protein kinase superfamily > receptor-like protein kinase (RLCK-XIII) (3):
- THA.LOC104807005
- THA.LOC104813075
- THA.LOC104815586

Protein modification > phosphorylation > TKL protein kinase superfamily > receptor-like protein kinase (RLCK-XV) (1):
THA.LOC104818020

Protein modification > phosphorylation > TKL protein kinase superfamily > receptor-like protein kinase (RLCK-Os) (2):
- THA.LOC104817789
- THA.LOC104817790

Protein modification > phosphorylation > TKL protein kinase superfamily > protein kinase (LRR-V) (10):
- THA.LOC104826026
- THA.LOC104826765
- THA.LOC104809924
- THA.LOC104822744
- THA.LOC104804069
- THA.LOC104812980
- THA.LOC104810401
- THA.LOC104813393
- THA.LOC104815592
- THA.LOC104812340

Protein modification > phosphorylation > TKL protein kinase superfamily > LRR-VI protein kinase families (12):
- THA.LOC104798950
- THA.LOC104801787
- THA.LOC104802379
- THA.LOC104802879
- THA.LOC104806157
- THA.LOC104809385
- THA.LOC104810698
- THA.LOC104811464
- THA.LOC104812876
- THA.LOC104820788
- THA.LOC104823581
- THA.LOC104824332

Protein modification > phosphorylation > TKL protein kinase superfamily > protein kinase (LRR-VII) (8):
THA.LOC104803209, THA.LOC104803902, THA.LOC104805402, THA.LOC104806160, THA.LOC104811398, THA.LOC104818306, THA.LOC104819763, THA.LOC104823321

Protein modification > phosphorylation > TKL protein kinase superfamily > LRR-VIII protein kinase families (14):
THA.LOC104814277, THA.LOC104800798, THA.LOC104800316, THA.LOC104809042, THA.LOC104816155, THA.LOC104826205, THA.LOC104820630, THA.LOC104822572, THA.LOC104800820, THA.LOC104815832, THA.LOC104812406, THA.LOC104820631, THA.LOC104822575, THA.LOC104823331

Protein modification > phosphorylation > TKL protein kinase superfamily > protein kinase (LRR-IX) (8):
THA.LOC104823598, THA.LOC104822048, THA.LOC104805638, THA.LOC104825569, THA.LOC104808682, THA.LOC104816620, THA.LOC104805093, THA.LOC104826803

Identifier: 18.4.1
Parent bin: Protein modification > phosphorylation
Child terms with annotated genes: Protein modification > phosphorylation > TKL protein kinase superfamily > protein kinase (LRR-I) (5); Protein modification > phosphorylation > TKL protein kinase superfamily > LRR-X protein kinase families (21); Protein modification > phosphorylation > TKL protein kinase superfamily > protein kinase (LRR-XI) (32); Protein modification > phosphorylation > TKL protein kinase superfamily > protein kinase (LRR-XII) (16); Protein modification > phosphorylation > TKL protein kinase superfamily > LRR-XIII protein kinase families (7); Protein modification > phosphorylation > TKL protein kinase superfamily > protein kinase (LRR-XIV) (2); Protein modification > phosphorylation > TKL protein kinase superfamily > protein kinase (LRR-XV) (6); Protein modification > phosphorylation > TKL protein kinase superfamily > protein kinase (CrlRLK1) (18); Protein modification > phosphorylation > TKL protein kinase superfamily > protein kinase (DUF26) (33); Protein modification > phosphorylation > TKL protein kinase superfamily > protein kinase (Extensin) (7); Protein modification > phosphorylation > TKL protein kinase superfamily > protein kinase (L-lectin) (31); Protein modification > phosphorylation > TKL protein kinase superfamily > protein kinase (LRR-II) (12); Protein modification > phosphorylation > TKL protein kinase superfamily > protein kinase (LRK10-1-like) (6); Protein modification > phosphorylation > TKL protein kinase superfamily > protein kinase (LysM) (8); Protein modification > phosphorylation > TKL protein kinase superfamily > protein kinase (PERK) (12); Protein modification > phosphorylation > TKL protein kinase superfamily > protein kinase (RKF3) (2); Protein modification > phosphorylation > TKL protein kinase superfamily > G-Lectin protein kinase families (17); Protein modification > phosphorylation > TKL protein kinase superfamily > protein kinase (WAK/WAKL) (16); Protein modification > phosphorylation > TKL protein kinase superfamily > protein kinase (Crinkly-like) (6); Protein modification > phosphorylation > TKL protein kinase superfamily > protein kinase (C-Lectin) (1); Protein modification > phosphorylation > TKL protein kinase superfamily > URK kinase families (3); Protein modification > phosphorylation > TKL protein kinase superfamily > protein kinase (LRR-III) (46); Protein modification > phosphorylation > TKL protein kinase superfamily > protein kinase (MAP3K-RAF) (53); Protein modification > phosphorylation > TKL protein kinase superfamily > MLK protein kinase families (5); Protein modification > phosphorylation > TKL protein kinase superfamily > protein kinase (PERK-related) (4); Protein modification > phosphorylation > TKL protein kinase superfamily > receptor-like protein kinase (RLCK-II) (1); Protein modification > phosphorylation > TKL protein kinase superfamily > receptor-like protein kinase (RLCK-IV) (5); Protein modification > phosphorylation > TKL protein kinase superfamily > receptor-like protein kinase (RLCK-V) (14); Protein modification > phosphorylation > TKL protein kinase superfamily > receptor-like protein kinase (RLCK-VI) (16); Protein modification > phosphorylation > TKL protein kinase superfamily > RLCK-VII receptor-like protein kinase families (57); Protein modification > phosphorylation > TKL protein kinase superfamily > RLCK-VIII receptor-like protein kinase families (11); Protein modification > phosphorylation > TKL protein kinase superfamily > RLCK-IX receptor-like protein kinase families (26); Protein modification > phosphorylation > TKL protein kinase superfamily > protein kinase (LRR-IV) (3); Protein modification > phosphorylation > TKL protein kinase superfamily > receptor-like protein kinase (RLCK-X) (3); Protein modification > phosphorylation > TKL protein kinase superfamily > receptor-like protein kinase (RLCK-XI) (3); Protein modification > phosphorylation > TKL protein kinase superfamily > receptor-like protein kinase (RLCK-XII) (13); Protein modification > phosphorylation > TKL protein kinase superfamily > receptor-like protein kinase (RLCK-XIII) (3); Protein modification > phosphorylation > TKL protein kinase superfamily > receptor-like protein kinase (RLCK-XV) (1); Protein modification > phosphorylation > TKL protein kinase superfamily > receptor-like protein kinase (RLCK-Os) (2); Protein modification > phosphorylation > TKL protein kinase superfamily > protein kinase (LRR-V) (10); Protein modification > phosphorylation > TKL protein kinase superfamily > LRR-VI protein kinase families (12); Protein modification > phosphorylation > TKL protein kinase superfamily > protein kinase (LRR-VII) (8); Protein modification > phosphorylation > TKL protein kinase superfamily > LRR-VIII protein kinase families (14); Protein modification > phosphorylation > TKL protein kinase superfamily > protein kinase (LRR-IX) (8)
